A KEGG organism pathway
Organism: Bordetella sp. H567 (Prokaryotes > Bacteria > Betaproteobacteria > Bordetella)
Genes are placed on KEGG's reference pathway by orthology. The organism may not use every step.

[Reaction sequence 1]
1. Acetyl-CoA + Oxaloacetate <=> Citrate. Citrate + CoA <=> Acetyl-CoA + H2O + Oxaloacetate (R00351, EC 2.3.3.1, 2.3.3.5). Catalysed by citrate synthase: gltA (AKI39_17520), AKI39_18995; 2-methylcitrate synthase: AKI39_17570.
2. Citrate <=> Isocitrate. Citrate <=> cis-Aconitate + H2O (R01325, EC 4.2.1.3). Catalysed by aconitate hydratase 2 / 2-methylisocitrate dehydratase: AKI39_17705; aconitate hydratase A / 2-methylisocitrate dehydratase: acnA (AKI39_07530), AKI39_12505, AKI39_20130, AKI39_21035. Then: Isocitrate <=> cis-Aconitate + H2O (R01900, EC 4.2.1.3). Catalysed by aconitate hydratase 2 / 2-methylisocitrate dehydratase: AKI39_17705; aconitate hydratase A / 2-methylisocitrate dehydratase: acnA, AKI39_12505, AKI39_20130, AKI39_21035. Alternatively: Citrate <=> Isocitrate (R01324, EC 4.2.1.3). Catalysed by aconitate hydratase 2 / 2-methylisocitrate dehydratase: AKI39_17705; aconitate hydratase A / 2-methylisocitrate dehydratase: acnA, AKI39_12505, AKI39_20130, AKI39_21035.
3. Isocitrate => 2-Oxoglutarate. Isocitrate + NADP+ <=> Oxalosuccinate + NADPH + H+ (R01899, EC 1.1.1.42). Catalysed by isocitrate dehydrogenase: AKI39_01290, AKI39_18920. Then: Oxalosuccinate <=> 2-Oxoglutarate + CO2 (R00268, EC 1.1.1.42). Catalysed by isocitrate dehydrogenase: AKI39_01290, AKI39_18920. Alternatively: Isocitrate + NADP+ <=> 2-Oxoglutarate + CO2 + NADPH + H+ (R00267, EC 1.1.1.42). Catalysed by isocitrate dehydrogenase: AKI39_01290, AKI39_18920.
4. 2-Oxoglutarate + Enzyme N6-(lipoyl)lysine => [Dihydrolipoyllysine-residue succinyltransferase] S-succinyldihydrolipoyllysine. 2-Oxoglutarate + Thiamin diphosphate <=> 3-Carboxy-1-hydroxypropyl-ThPP + CO2 (R00621, EC 1.2.4.2). Catalysed by 2-oxoglutarate dehydrogenase E1 component: sucA (AKI39_17480). Then: 3-Carboxy-1-hydroxypropyl-ThPP + Enzyme N6-(lipoyl)lysine <=> [Dihydrolipoyllysine-residue succinyltransferase] S-succinyldihydrolipoyllysine + Thiamin diphosphate (R03316, EC 1.2.4.2). Catalysed by 2-oxoglutarate dehydrogenase E1 component: sucA. Alternatively: 2-Oxoglutarate + Enzyme N6-(lipoyl)lysine <=> [Dihydrolipoyllysine-residue succinyltransferase] S-succinyldihydrolipoyllysine + CO2 (R01700, EC 1.2.4.2). Catalysed by 2-oxoglutarate dehydrogenase E1 component: sucA.
5. [Dihydrolipoyllysine-residue succinyltransferase] S-succinyldihydrolipoyllysine <=> Succinyl-CoA + Enzyme N6-(dihydrolipoyl)lysine. Succinyl-CoA + Enzyme N6-(dihydrolipoyl)lysine <=> CoA + [Dihydrolipoyllysine-residue succinyltransferase] S-succinyldihydrolipoyllysine (R02570, EC 2.3.1.61). Catalysed by 2-oxoglutarate dehydrogenase E2 component (dihydrolipoamide succinyltransferase): AKI39_17475.
6. Enzyme N6-(dihydrolipoyl)lysine <=> Enzyme N6-(lipoyl)lysine. Enzyme N6-(dihydrolipoyl)lysine + NAD+ <=> Enzyme N6-(lipoyl)lysine + NADH + H+ (R07618, EC 1.8.1.4). Catalysed by dihydrolipoyl dehydrogenase: AKI39_10320, AKI39_10380, AKI39_17470.
7. Succinyl-CoA <=> Succinate. ATP + Succinate + CoA <=> ADP + Orthophosphate + Succinyl-CoA (R00405, EC 6.2.1.5). Catalysed by succinyl-CoA synthetase alpha subunit: AKI39_08900, AKI39_23865; succinyl-CoA synthetase beta subunit: sucC (AKI39_08895).
8. Succinate <=> Fumarate. Quinone + Succinate <=> Hydroquinone + Fumarate (R02164, EC 1.3.5.1). Catalysed by succinate dehydrogenase flavoprotein subunit: AKI39_17535; succinate dehydrogenase iron-sulfur subunit: sdhB (AKI39_17530); succinate dehydrogenase cytochrome b subunit: AKI39_17545; succinate dehydrogenase membrane anchor subunit: AKI39_17540; succinate dehydrogenase flavoprotein subunit: AKI39_07195; succinate dehydrogenase iron-sulfur subunit: AKI39_07165; succinate dehydrogenase subunit C: AKI39_07170; succinate dehydrogenase subunit D: AKI39_07175.
9. Fumarate <=> (S)-Malate. (S)-Malate <=> Fumarate + H2O (R01082, EC 4.2.1.2). Catalysed by fumarate hydratase, class I: AKI39_05850, AKI39_11860; fumarate hydratase subunit alpha: AKI39_07185; fumarate hydratase, class II: AKI39_05915.
10. (S)-Malate <=> Oxaloacetate. (S)-Malate + NAD+ <=> Oxaloacetate + NADH + H+ (R00342, EC 1.1.1.37). Catalysed by malate dehydrogenase: AKI39_17565.

[Reaction sequence 2]
1. Pyruvate + Thiamin diphosphate => 2-(alpha-Hydroxyethyl)thiamine diphosphate. Pyruvate + Thiamin diphosphate <=> 2-(alpha-Hydroxyethyl)thiamine diphosphate + CO2 (R00014, EC 1.2.4.1). Catalysed by pyruvate dehydrogenase E1 component: aceE (AKI39_10370), AKI39_14355.
2. 2-(alpha-Hydroxyethyl)thiamine diphosphate + Enzyme N6-(lipoyl)lysine <=> [Dihydrolipoyllysine-residue acetyltransferase] S-acetyldihydrolipoyllysine + Thiamin diphosphate (R03270, EC 1.2.4.1). Catalysed by pyruvate dehydrogenase E1 component: aceE, AKI39_14355.
3. [Dihydrolipoyllysine-residue acetyltransferase] S-acetyldihydrolipoyllysine <=> Acetyl-CoA + Enzyme N6-(dihydrolipoyl)lysine. Acetyl-CoA + Enzyme N6-(dihydrolipoyl)lysine <=> CoA + [Dihydrolipoyllysine-residue acetyltransferase] S-acetyldihydrolipoyllysine (R02569, EC 2.3.1.12). Catalysed by pyruvate dehydrogenase E2 component (dihydrolipoyllysine-residue acetyltransferase): AKI39_10375, AKI39_14895.
  Alternative to steps 1-3: Pyruvate => Acetyl-CoA. Pyruvate + CoA + NAD+ <=> Acetyl-CoA + CO2 + NADH + H+ (R00209, EC 1.2.1.104). Catalysed by pyruvate dehydrogenase E1 component: aceE, AKI39_14355; dihydrolipoyl dehydrogenase: AKI39_10320, AKI39_10380, AKI39_17470; pyruvate dehydrogenase E2 component (dihydrolipoyllysine-residue acetyltransferase): AKI39_10375, AKI39_14895.
4. Enzyme N6-(dihydrolipoyl)lysine <=> Enzyme N6-(lipoyl)lysine. Reaction R07618 (AKI39_10320, AKI39_10380, AKI39_17470), as in step 6 of reaction sequence 1.

[Further reactions]
  Oxaloacetate => Phosphoenolpyruvate. GTP + Oxaloacetate <=> GDP + Phosphoenolpyruvate + CO2 (R00431, EC 4.1.1.32). Catalysed by phosphoenolpyruvate carboxykinase (GTP): AKI39_09965.
  Oxaloacetate => Phosphoenolpyruvate. ITP + Oxaloacetate <=> IDP + Phosphoenolpyruvate + CO2 (R00726, EC 4.1.1.32). Catalysed by phosphoenolpyruvate carboxykinase (GTP): AKI39_09965.

Name of this pathway: Citrate cycle (TCA cycle) - Bordetella sp. H567
KEGG pathway boh00020
Class: Metabolism > Carbohydrate metabolism

[Modules complete in this genome]
  Citrate cycle, first carbon oxidation, oxaloacetate => 2-oxoglutarate (M00010)
  Citrate cycle, second carbon oxidation, 2-oxoglutarate => oxaloacetate (M00011)
  Gluconeogenesis, oxaloacetate => fructose-6P (M00003)
  Citrate cycle (TCA cycle, Krebs cycle) (M00009)
  Pyruvate oxidation, pyruvate => acetyl-CoA (M00307)
